One subsystem of Gut microbiome atlas model msp_0420, a genome-scale metabolic model of unclassified Ruminococcus (metagenomic species pangenome msp_0420): 3 reactions.
The model file names no subsystems; reactions are grouped by the subsystem or pathway that their identifiers have in BiGG, VMH, KEGG or MetaCyc, so a group may be only a fragment of its pathway.

1. (S)-3-Hydroxybutanoyl-CoA:NADP+ oxidoreductase, EC 1.1.1.157
   NADPH + H+ + Acetoacetyl-CoA → NADP + (S)-3-Hydroxybutyryl-CoA  (cytosol)

2. Glutaconyl-1-CoA carboxy-lyase, EC 4.1.1.70
   H+ + Glutaconyl-1-CoA → CO2 + Crotonyl-CoA  (cytosol)

3. 4-Carboxymuconolactone carboxy-lyase, EC 4.1.1.44
   H+ + 4-Carboxymuconolactone ⇌ CO2 + 3-oxoadipate-enol-lactone  (cytosol)

Subsystem: Benzoate degradation